Organism: Magnolia biondii
Source: MapMan bin assignment (PLAZA 5.0)

Translocase component (2):
MBI17_g38773_MAGBIO MBI17_g46833_MAGBIO

Component MHF1 (1):
MBI07_g41901_MAGBIO

Component MHF2 (1):
MBI10_g15972_MAGBIO

MapMan bin: Cell cycle organisation > mitosis and meiosis > meiotic recombination > meiotic crossover > FANCM-MHF DNA remodeling complex
Identifier: 13.3.5.5.4
Parent bin: Cell cycle organisation > mitosis and meiosis > meiotic recombination > meiotic crossover
Child terms with annotated genes: Cell cycle organisation > mitosis and meiosis > meiotic recombination > meiotic crossover > FANCM-MHF DNA remodeling complex > DNA translocase component FANCM (2); Cell cycle organisation > mitosis and meiosis > meiotic recombination > meiotic crossover > FANCM-MHF DNA remodeling complex > component MHF1 (1); Cell cycle organisation > mitosis and meiosis > meiotic recombination > meiotic crossover > FANCM-MHF DNA remodeling complex > component MHF2 (1)
